# ANGPT1
Organism: Homo sapiens

Predicted complexes listed under this subunit:
1. ANGPT1, ANGPT4 [hu.MAP3]